AGORA2 Fusicatenibacter saccharivorans ERR1022400: Methionine and cysteine metabolism
Organism: Fusicatenibacter saccharivorans ERR1022400
19 reactions and 16 genes.

reaction | equation | compartment | EC | gene rule | PMID
Methyltransferase | 5 Methyltetrahydropteroyltri L glutamate + S-Adenosyl-L-homocysteine + H+ <-> S-Adenosyl-L-methionine + Tetrahydropteroyltri L glutamate | cytosol | 2.1.1.- | ERR1022400.contigs.RAST.CDS.3367 | -
S-adenosylhomocysteine nucleosidase reversible | S-Adenosyl-L-homocysteine + H2O <-> Adenine + S-Ribosyl-L-homocysteine | cytosol | 3.2.2.9 | (ERR1022400.contigs.RAST.CDS.2044 or ERR1022400.contigs.RAST.CDS.925) and (ERR1022400.contigs.RAST.CDS.2044 or ERR1022400.contigs.RAST.CDS.925) | -
S-ribosylhomocysteine cleavage enzyme | S-Ribosyl-L-homocysteine -> 4,5-dihydroxy-2,3-pentanedione + L-homocysteine | cytosol | 4.4.1.21 | ERR1022400.contigs.RAST.CDS.3741 | -
O-Acetyl-L-homoserine acetate-lyase | O-Acetyl-L-homoserine + Reduced thioredoxin + thiosulfate(2-) <-> Acetate + H+ + L-homocysteine + Sulfite + Oxidized thioredoxin | cytosol | 2.5.1.49 | ERR1022400.contigs.RAST.CDS.2216 or ERR1022400.contigs.RAST.CDS.1543 | -
cysteine synthase (Thiosulfate) | O-Acetyl-L-serine + Reduced thioredoxin + thiosulfate(2-) <-> Acetate + L-cysteine + H+ + Sulfite + Oxidized thioredoxin | cytosol | 2.5.1.47 | ERR1022400.contigs.RAST.CDS.1545 | -
Cysteine Desulfhydrase | L-cysteine + H2O -> Hydrogen sulfide + Ammonium + Pyruvate | cytosol | 4.4.1.1 | ERR1022400.contigs.RAST.CDS.1254 | -
O-acetylhomoserine (thiol)-lyase | O-Acetyl-L-homoserine + Hydrogen sulfide -> Acetate + H+ + L-homocysteine | cytosol | 2.5.1.49 | ERR1022400.contigs.RAST.CDS.2216 or ERR1022400.contigs.RAST.CDS.1543 | -
5-MethyltetrahydrofolateL-homocysteine S-methyltransferase | 5-Methyltetrahydrofolate + L-homocysteine <-> H+ + L-methionine + 5,6,7,8-Tetrahydrofolate | cytosol | 2.1.1.13 | ERR1022400.contigs.RAST.CDS.864 | -
Methionine Adenosyltransferase | ATP + H2O + L-methionine -> S-Adenosyl-L-methionine + phosphate + Diphosphate | cytosol | 2.5.1.6 | ERR1022400.contigs.RAST.CDS.1204 or ERR1022400.contigs.RAST.CDS.1611 | -
5 methyltetrahydropteroyltriglutamate homocysteine S methyltransferase | 5 Methyltetrahydropteroyltri L glutamate + L-homocysteine -> L-methionine + Tetrahydropteroyltri L glutamate | cytosol | 2.1.1.14 | ERR1022400.contigs.RAST.CDS.3367 | -
cysteine synthase | O-Acetyl-L-serine + Hydrogen sulfide -> Acetate + L-cysteine + H+ | cytosol | 2.5.1.47 | ERR1022400.contigs.RAST.CDS.1545 | -
O-Acetyl-L-homoserine succinate-lyase (adding cysteine) | O-Acetyl-L-homoserine + L-cysteine -> Acetate + L-cystathionine + H+ | cytosol | 2.5.1.48 | ERR1022400.contigs.RAST.CDS.1253 | -
cystathionine b-lyase | L-cystathionine + H2O -> L-homocysteine + Ammonium + Pyruvate | cytosol | 4.4.1.8 | ERR1022400.contigs.RAST.CDS.1254 | -
O-succinylhomoserine lyase reversible | L-cysteine + O-Succinyl-L-homoserine <-> L-cystathionine + H+ + Succinate | cytosol | 4.2.99.9 | ERR1022400.contigs.RAST.CDS.1253 | -
O-succinylhomoserine lyase (elimination), reversible | H2O + O-Succinyl-L-homoserine <-> 2-Oxobutanoate + H+ + Ammonium + Succinate | cytosol | 4.2.99.9 | ERR1022400.contigs.RAST.CDS.1253 | -
O-succinylhomoserine lyase (H2S), irreversible | Hydrogen sulfide + O-Succinyl-L-homoserine -> H+ + L-homocysteine + Succinate | cytosol | 4.2.99.9 | ERR1022400.contigs.RAST.CDS.1543 or ERR1022400.contigs.RAST.CDS.2216 | -
homoserine O-succinyltransferase | L-homoserine + Succinyl-CoA -> CoA + O-Succinyl-L-homoserine | cytosol | 2.3.1.46 | ERR1022400.contigs.RAST.CDS.2424 | -
Serine acetyltransferase (EC 2.3.1.30) | Acetyl-CoA + L-serine -> O-Acetyl-L-serine + CoA | cytosol | 2.3.1.30 | ERR1022400.contigs.RAST.CDS.2039 | -
L-Serine Ammonia-Lyase Ec:4.3.1.17 | L-serine -> Ammonium + Pyruvate | cytosol | 4.3.1.17 | ERR1022400.contigs.RAST.CDS.2436 and ERR1022400.contigs.RAST.CDS.2437 | -